GPR75
Organism: Macaca mulatta

Ligands in cell-cell communication lists:
- CCL5 (C-C motif chemokine 5): listed by ConnectomeDB2025; inferred from the human pair; PMID 17001303